# Novobiocin biosynthesis - Cyanothece sp. PCC 7425
KEGG pathway cyn00401
Organism: Cyanothece sp. PCC 7425 (Prokaryotes > Bacteria > Cyanobacteriota > Cyanothece)
Derived from the reference map by orthology, which does not show that the pathway is active here.
Class: Metabolism > Biosynthesis of other secondary metabolites

Reactions
  L-Tyrosine <=> 3-(4-Hydroxyphenyl)pyruvate. L-Tyrosine + 2-Oxoglutarate <=> 3-(4-Hydroxyphenyl)pyruvate + L-Glutamate (R00734, EC 2.6.1.1, 2.6.1.9). Catalysed by aspartate aminotransferase: Cyan7425_4061; histidinol-phosphate aminotransferase: Cyan7425_2316.
